Chromatin organisation > post-translational histone modification > PRC1 bifunctional histone ubiquitination and methylation reader complex > core components > modification writer component RING1
Quercus lobata, MapMan bin assignment (PLAZA 5.0)

Identifier: 12.3.6.1.2
Parent bin: Chromatin organisation > post-translational histone modification > PRC1 bifunctional histone ubiquitination and methylation reader complex > core components

Genes assigned to this bin (2):
- LOC115992365 (putative E3 ubiquitin-protein ligase RING1a)
- RING1A (RING 1A)
